Lipid metabolism > lipid droplet-associated activities
Salvia bowleyana, MapMan bin assignment (PLAZA 5.0)

Identifier: 5.9
Parent bin: Lipid metabolism
Child terms with annotated genes: Lipid metabolism > lipid droplet-associated activities > lipid droplet biogenesis factor (SEIPIN) (3); Lipid metabolism > lipid droplet-associated activities > lipid droplet structural protein (OLEOSIN/OLO) (6); Lipid metabolism > lipid droplet-associated activities > peroxygenase (CALEOSIN/CLO/PXG) (3); Lipid metabolism > lipid droplet-associated activities > dehydrogenase (STEROLEOSIN/SLO/HSD) (6); Lipid metabolism > lipid droplet-associated activities > associated factor (LDAP) (3); Lipid metabolism > lipid droplet-associated activities > associated factor (LDIP) (1); Lipid metabolism > lipid droplet-associated activities > associated factor (OBAP) (5)

Lipid metabolism > lipid droplet-associated activities > lipid droplet biogenesis factor (SEIPIN) (3):
- SalBow1G1769
- SalBow7G2784
- SalBow7G4550

Lipid metabolism > lipid droplet-associated activities > lipid droplet structural protein (OLEOSIN/OLO) (6):
SalBow1G6321, SalBow1G7619, SalBow3G3569, SalBow3G4276, SalBow6G3536, SalBow6G4436

Lipid metabolism > lipid droplet-associated activities > peroxygenase (CALEOSIN/CLO/PXG) (3):
- SalBow2G3247
- SalBow3G2281
- SalBow3G3632

Lipid metabolism > lipid droplet-associated activities > dehydrogenase (STEROLEOSIN/SLO/HSD) (6):
SalBow6G6815, SalBow5G0306, SalBow7G4282, SalBow5G5213, SalBow5G5353, SalBow6G6004

Lipid metabolism > lipid droplet-associated activities > associated factor (LDAP) (3):
- SalBow2G0646
- SalBow2G3366
- SalBow8G2469

Lipid metabolism > lipid droplet-associated activities > associated factor (LDIP) (1):
- SalBow3G4475

Lipid metabolism > lipid droplet-associated activities > associated factor (OBAP) (5):
SalBow7G3946, SalBow8G1016, SalBow7G4535, SalBow3G2148, SalBow3G2190
